# RNA degradation - Arcobacter nitrofigilis
KEGG pathway ant03018
Organism: Arcobacter nitrofigilis (Prokaryotes > Bacteria > Campylobacterota > Arcobacter)
Genes are placed on KEGG's reference pathway by orthology. The organism may not use every step.
Class: Genetic Information Processing > Folding, sorting and degradation

Genes:
- Arnit_1734: NUDIX hydrolase [K08311; EC 3.6.1.-]
- Arnit_2956: enolase [K01689; EC 4.2.1.11]
- Arnit_1772: polyribonucleotide nucleotidyltransferase [K00962; EC 2.7.7.8]
- Arnit_1971: DEAD/DEAH box helicase domain protein [K11927; EC 5.6.2.7]
- Arnit_2265: DEAD/DEAH box helicase domain protein [K11927; EC 5.6.2.7]
- Arnit_2440: DEAD/DEAH box helicase domain protein [K11927; EC 5.6.2.7]
- Arnit_2835: Exoribonuclease II [K12573; EC 3.1.13.1]
- Arnit_0134: DEAD/DEAH box helicase domain protein [K05592; EC 5.6.2.7]
- Arnit_2712: ATP-dependent DNA helicase RecQ [K03654; EC 5.6.2.4]
- Arnit_2745: transcription termination factor Rho [K03628]
- Arnit_2092: metal dependent phosphohydrolase [K18682; EC 3.1.-.-]
- Arnit_0150: RNA-metabolising metallo-beta-lactamase [K12574; EC 3.1.-.-]
- Arnit_2899: chaperone protein DnaK [K04043]
- Arnit_0698: chaperonin GroEL [K04077; EC 5.6.1.7]
- Arnit_2422: protein of unknown function DUF344 [K22468; EC 2.7.4.34]
- Arnit_2423: protein of unknown function DUF344 [K22468; EC 2.7.4.34]
